Set: KEGG_STEROL_24-C-METHYLTRANSFERASE
Species: Populus trichocarpa
Database: PlantGSEA
Description: sterol 24-C-methyltransferase

Genes (2):
Potri.001G263700, Potri.009G058600
